Carbohydrate-active enzymes of one genome, by CAZy family (locus or protein name [GenBank protein]).
Glycoside Hydrolases (GH) in 9 proteins; GlycosylTransferases (GT) in 35 proteins; Carbohydrate Esterases (CE) in 2 proteins; Carbohydrate-Binding Modules (CBM) in 4 proteins

GH3 (1): CHBNIII5_00340 (NagZ) [BBF02647.1]
GH23 (3): CHBNIII5_01730 (SlT) [BBF02786.1]; CHBNIII5_02460 (MltC) [BBF02859.1]; CHBNIII5_07600 (MltF) [BBF03373.1]
GH77 (1): CHBNIII5_11980 (MalQ) [BBF03811.1]
GH102 (1): CHBNIII5_08960 (MltA) [BBF03509.1]
GHnc (1): CHBNIII5_05370 (MltG) [BBF03150.1]
GT2 (6): CHBNIII5_03580 [BBF02971.1]; CHBNIII5_01350 [BBF02748.1]; CHBNIII5_14250 [BBF04038.1]; CHBNIII5_10550 [BBF03668.1]; CHBNIII5_10560 [BBF03669.1]; CHBNIII5_01340 [BBF02747.1]
GT4 (2): CHBNIII5_10530 [BBF03666.1]; CHBNIII5_04480 [BBF03061.1]
GT5 (1): CHBNIII5_12020 (GlgA) [BBF03815.1]
GT8 (3): CHBNIII5_12450 [BBF03858.1]; CHBNIII5_07640 (fragment) [BBF03377.1]; CHBNIII5_07350 (fragment) [BBF03348.1]
GT9 (3): CHBNIII5_16130 (RfaF) [BBF04226.1]; CHBNIII5_04750 [BBF03088.1]; CHBNIII5_07320 (OpsX) [BBF03345.1]
GT19 (1): CHBNIII5_16590 (LpxB) [BBF04272.1]
GT25 (5): CHBNIII5_04490 [BBF03062.1]; CHBNIII5_10540 [BBF03667.1]; CHBNIII5_04460 (Lex1) [BBF03059.1]; CHBNIII5_02530 [BBF02866.1]; CHBNIII5_02420 [BBF02855.1]
GT28 (1): CHBNIII5_15820 (MurG) [BBF04195.1]
GT30 (1): CHBNIII5_03590 (WaaA) [BBF02972.1]
GT35 (1): CHBNIII5_12030 (GlgP) [BBF03816.1]
GT41 (1): CHBNIII5_10720 (Hmwc_1) [BBF03685.1]
GT42 (1): CHBNIII5_06380 [BBF03251.1]
GT51 (3): CHBNIII5_05540 (MrcA) [BBF03167.1]; CHBNIII5_10310 (MrcB) [BBF03644.1]; CHBNIII5_01710 (MtgA) [BBF02784.1]
GT52 (1): CHBNIII5_10520 (LsT) [BBF03665.1]
GT100 (1): CHBNIII5_01320 [BBF02745.1]
GT119 (2): CHBNIII5_15830 (FtsW) [BBF04196.1]; CHBNIII5_09830 (MrdB) [BBF03596.1]
GT121 (1): CHBNIII5_01290 [BBF02742.1]
GTnc (1): CHBNIII5_12300 [BBF03843.1]
CE9 (1): CHBNIII5_08780 (NagA) [BBF03491.1]
CE11 (1): CHBNIII5_15760 (LpxC) [BBF04189.1]
CBM48+GH13 (2): CHBNIII5_11990 (GlgB) [BBF03812.1]; CHBNIII5_12000 (GlgX) [BBF03813.1]
CBM50 (1): CHBNIII5_03030 (LppB) [BBF02916.1]
CBM50+CBM50 (1): CHBNIII5_09470 (AmiB) [BBF03560.1]

This is Haemophilus influenzae CHBN-III-5.